Organism: Homo sapiens
Evidence: text mining, prediction, high-throughput screens or automatic expansion of pathway diagrams; not curated as such by hand

Text-mined or predicted regulation:
1. Transcription factors without a cited paper, each regulates transcription of [this gene product]: CEBPA, CTCF, GATA2, HNF4A, STAT1, TAL1 [PAZAR, DoRothEA confidence D]

Target: CASP5
Identifier: P51878
Protein name: Caspase-5